MapMan bin: Amino acid metabolism > biosynthesis > serine family > non-photorespiratory serine > phosphoserine aminotransferase
Species: Sorghum bicolor
Database: MapMan bin assignment (PLAZA 5.0)
Identifier: 4.1.4.1.2
Parent bin: Amino acid metabolism > biosynthesis > serine family > non-photorespiratory serine

Genes assigned to this bin (1):
- LOC110431746 (phosphoserine aminotransferase 2, chloroplastic-like)
